Organism: Salinibaculum sp. KK48, genome GCF_030505615.1 (Euryarchaeota); 15 of 23 orthologous groups of one pathway present.

- AroD, 3-dehydroquinate dehydratase (COG0710; EC 4.2.1.10): QYL91_RS13150 (WP_302080950.1, 231 aa)
  3-dehydroquinate = 3-dehydroshikimate + H2O
- AroE, Shikimate 5-dehydrogenase (COG0169; EC 1.1.1.25): QYL91_RS05405 (WP_302082359.1, 273 aa)
  shikimate + NADP(+) = 3-dehydroshikimate + NADPH + H(+)
- AroK2, Archaeal shikimate kinase (COG1685; EC 2.7.1.71): QYL91_RS10310 (WP_302082855.1, 283 aa)
  shikimate + ATP = 3-phosphoshikimate + ADP + H(+)
- AroA, 5-enolpyruvylshikimate-3-phosphate synthase (COG0128; EC 2.5.1.19): QYL91_RS08905 (WP_302080149.1, 429 aa)
  3-phosphoshikimate + phosphoenolpyruvate = 5-O-(1-carboxyvinyl)-3-phosphoshikimate + phosphate
- AroC, Chorismate synthase (COG0082; EC 4.2.3.5): QYL91_RS08900 (WP_302080148.1, 408 aa)
  5-O-(1-carboxyvinyl)-3-phosphoshikimate = chorismate + phosphate
- PheA, Chorismate mutase (COG1605; EC 5.4.99.5): QYL91_RS10315 (WP_302082856.1, 88 aa)
  chorismate = prephenate
- PheA2, Prephenate dehydratase (COG0077; EC 4.2.1.51): QYL91_RS04700 (WP_302082220.1, 271 aa)
  prephenate + H(+) = 3-phenylpyruvate + CO2 + H2O
- TyrA, Prephenate dehydrogenase (COG0287; EC 1.3.1.12): QYL91_RS10340 (WP_302082857.1, 248 aa)
  prephenate + NAD(+) = 3-(4-hydroxyphenyl)pyruvate + CO2 + NADH
- TrpE, Anthranilate/para-aminobenzoate synthases component I (COG0147): QYL91_RS05415 (WP_302082361.1, 491 aa), QYL91_RS14480 (WP_302081204.1, 534 aa)
- PabA, Anthranilate/para-aminobenzoate synthase component II (glutamine amidotransferase) (COG0512): QYL91_RS05420 (WP_302082362.1, 214 aa), QYL91_RS14485 (WP_302082877.1, 198 aa)
- TrpD, Anthranilate phosphoribosyltransferase glycosyltransferase domain (COG0547; EC 2.4.2.18): QYL91_RS02445 (WP_302081795.1, 353 aa), QYL91_RS14470 (WP_302081202.1, 332 aa)
  N-(5-phospho-beta-D-ribosyl)anthranilate + diphosphate = 5-phospho-alpha-D-ribose 1-diphosphate + anthranilate
- TrpF, Phosphoribosylanthranilate isomerase (COG0135; EC 5.3.1.24): QYL91_RS14475 (WP_302081203.1, 215 aa)
  N-(5-phospho-beta-D-ribosyl)anthranilate = 1-(2-carboxyphenylamino)-1-deoxy-D-ribulose 5-phosphate
- TrpC, Indole-3-glycerol phosphate synthase (COG0134; EC 4.1.1.48): QYL91_RS13110 (WP_302080942.1, 258 aa)
  1-(2-carboxyphenylamino)-1-deoxy-D-ribulose 5-phosphate + H(+) = (1S,2R)-1-C-(indol-3-yl)glycerol 3-phosphate + CO2 + H2O
- TrpA, Tryptophan synthase alpha chain (COG0159; EC 4.2.1.20): QYL91_RS13120 (WP_302080944.1, 280 aa)
  (1S,2R)-1-C-(indol-3-yl)glycerol 3-phosphate + L-serine = D-glyceraldehyde 3-phosphate + L-tryptophan + H2O
- TrpB, Tryptophan synthase beta chain (COG0133; EC 4.2.1.20): QYL91_RS00430 (WP_302081416.1, 384 aa), QYL91_RS13115 (WP_302080943.1, 416 aa)
  (1S,2R)-1-C-(indol-3-yl)glycerol 3-phosphate + L-serine = D-glyceraldehyde 3-phosphate + L-tryptophan + H2O
Not found in this genome: AroGA (COG2876), AroG1 (COG0722), AroG2 (COG3200), AroB (COG0337), AroQ (COG0757), AroK (COG0703), AroH (COG4401), TrpB2 (COG1350)

Pathway or system: Aromatic amino acid biosynthesis.
